A KEGG organism pathway
Organism: Halobacteriovorax marinus (Prokaryotes > Bacteria > Bdellovibrionota > Halobacteriovorax)
Projected from a reference pathway through KEGG orthologs, so not all of it need apply to this organism.

Reactions:
  UDP-alpha-D-galactose <=> UDP-glucose. UDP-glucose <=> UDP-alpha-D-galactose (R00291, EC 5.1.3.2). Catalysed by UDP-glucose 4-epimerase: BMS_3136, exoB (BMS_0328), BMS_0481, BMS_0372, galE (BMS_3154), BMS_0369, wbiG (BMS_1207).
  D-Tagatose 6-phosphate <=> D-Tagatose 1,6-bisphosphate. D-Tagatose 6-phosphate + ATP <=> D-Tagatose 1,6-bisphosphate + ADP (R03236, EC 2.7.1.11). Catalysed by 6-phosphofructokinase 1: pfkA (BMS_3041).
  D-Tagatose 6-phosphate <=> D-Tagatose 1,6-bisphosphate. CTP + D-Tagatose 6-phosphate <=> CDP + D-Tagatose 1,6-bisphosphate (R03237, EC 2.7.1.11). Catalysed by 6-phosphofructokinase 1: pfkA.
  D-Tagatose 6-phosphate <=> D-Tagatose 1,6-bisphosphate. UTP + D-Tagatose 6-phosphate <=> UDP + D-Tagatose 1,6-bisphosphate (R03238, EC 2.7.1.11). Catalysed by 6-phosphofructokinase 1: pfkA.
  D-Tagatose 6-phosphate <=> D-Tagatose 1,6-bisphosphate. ITP + D-Tagatose 6-phosphate <=> IDP + D-Tagatose 1,6-bisphosphate (R03239, EC 2.7.1.11). Catalysed by 6-phosphofructokinase 1: pfkA.
  D-Glucose 1-phosphate <=> UDP-glucose. UTP + D-Glucose 1-phosphate <=> Diphosphate + UDP-glucose (R00289, EC 2.7.7.9). Catalysed by UTP--glucose-1-phosphate uridylyltransferase: gtaB (BMS_3412).
  D-Glucose 1-phosphate <=> alpha-D-Glucose 6-phosphate (R00959, EC 5.4.2.2). Catalysed by phosphoglucomutase: pgmA (BMS_2512).

This pathway is Galactose metabolism - Halobacteriovorax marinus.
KEGG pathway bmx00052
Class: Metabolism > Carbohydrate metabolism
